Isopentenyl diphosphate biosynthesis via DXP pathway in Virgibacillus necropolis

Class: Isoprenoid biosynthesis. Proteins placed by automatic annotation (unreviewed entries).

Sub-pathway: isopentenyl diphosphate from 1-deoxy-D-xylulose 5-phosphate
Step 3 of 6: 4-(cytidine 5'-diphospho)-2-C-methyl-D-erythritol kinase (EC 2.7.1.148). Genes: ispE (CFK40_01370, A0A221M7Y2)
  4-CDP-2-C-methyl-D-erythritol + ATP = 4-CDP-2-C-methyl-D-erythritol 2-phosphate + ADP + H(+) [RHEA:18437]
